Organism: Thermoanaerobacterium thermosaccharolyticum M0795, genome GCF_000328545.1 (Clostridia); 11 of 15 orthologous groups of one pathway present.

- AccC, Biotin carboxylase (COG0439; EC 6.3.4.14): THETHE_RS00730 (WP_015310707.1, 414 aa), THETHE_RS04925 (WP_015311355.1, 412 aa)
  N(6)-biotinyl-L-lysyl-[protein] + hydrogencarbonate + ATP = N(6)-carboxybiotinyl-L-lysyl-[protein] + ADP + phosphate + H(+)
- FabD, Malonyl CoA-acyl carrier protein transacylase (COG0331; EC 2.3.1.39): THETHE_RS07080 (WP_013297971.1, 310 aa)
  holo-[ACP] + malonyl-CoA = malonyl-[ACP] + CoA
- FabH, 3-oxoacyl-[acyl-carrier-protein] synthase III (COG0332; EC 2.3.1.41;EC 2.3.1.180): THETHE_RS07090 (WP_013297973.1, 333 aa)
  a fatty acyl-[ACP] + malonyl-[ACP] + H(+) = a 3-oxoacyl-[ACP] + holo-[ACP] + CO2; malonyl-[ACP] + acetyl-CoA + H(+) = 3-oxobutanoyl-[ACP] + CO2 + CoA
- FabG, 3-oxoacyl-[acyl-carrier-protein] reductase (COG1028; EC 1.1.1.100): THETHE_RS00285 (WP_015310628.1, 245 aa), THETHE_RS00325 (WP_015310636.1, 256 aa), THETHE_RS04605 (WP_013297498.1, 255 aa), THETHE_RS07075 (WP_013297970.1, 247 aa), THETHE_RS08410 (WP_015311882.1, 274 aa), THETHE_RS09460 (WP_015312056.1, 233 aa), THETHE_RS11840 (WP_015312445.1, 259 aa)
  a (3R)-hydroxyacyl-[ACP] + NADP(+) = a 3-oxoacyl-[ACP] + NADPH + H(+)
- FabA, 3-hydroxymyristoyl/3-hydroxydecanoyl-[acyl carrier protein] dehydratase (COG0764; EC 4.2.1.59): THETHE_RS12420 (WP_015312558.1, 143 aa)
  a (3R)-hydroxyacyl-[ACP] = a (2E)-enoyl-[ACP] + H2O
- FabB, 3-oxoacyl-[acyl-carrier-protein] synthase (COG0304; EC 2.3.1.41): THETHE_RS07065 (WP_015311673.1, 409 aa)
  a fatty acyl-[ACP] + malonyl-[ACP] + H(+) = a 3-oxoacyl-[ACP] + holo-[ACP] + CO2
- PaaJ, Acetyl-CoA acetyltransferase (COG0183; EC 2.3.1.9): THETHE_RS08055 (WP_013298132.1, 392 aa)
  2 acetyl-CoA = acetoacetyl-CoA + CoA
- FadB, 3-hydroxyacyl-CoA dehydrogenase (COG1250; EC 1.1.1.35): THETHE_RS08060 (WP_015311836.1, 281 aa)
  a (3S)-3-hydroxyacyl-CoA + NAD(+) = a 3-oxoacyl-CoA + NADH + H(+)
- CaiD, Enoyl-CoA hydratase/carnithine racemase (COG1024; EC 4.2.1.17;EC 4.2.1.149): THETHE_RS08080 (WP_015311840.1, 259 aa)
  (1) a 4-saturated-(3S)-3-hydroxyacyl-CoA = a (3E)-enoyl-CoA + H2O. (2) a (3S)-3-hydroxyacyl-CoA = a (2E)-enoyl-CoA + H2O; (R)-carnitinyl-CoA = crotonobetainyl-CoA + H2O
- CaiA, Acyl-CoA dehydrogenase (COG1960; EC 1.3.99.-): THETHE_RS08075 (WP_015311839.1, 380 aa)
- AcpP, Acyl carrier protein (COG0236): THETHE_RS07070 (WP_284697411.1, 79 aa)
Not found in this genome: AccA (COG0825), AccB (COG0511), AccD (COG0777), FabI (COG0623)

Pathway or system: Fatty acids biosynthesis.
